Proline degradation in Aulosira laxa NIES-50

Genome GCA_002368055.1 (Cyanobacteriota); 2 of 2 orthologous groups present.

- AdhE, Succinate-semialdehyde dehydrogenase (COG1012; EC 1.2.1.16): NIES50_19680 (BAZ73403.1, 489 aa), NIES50_20640 (BAZ73499.1, 455 aa), NIES50_38320 (BAZ75250.1, 899 aa), NIES50_38830 (BAZ75301.1, 492 aa), NIES50_44550 (BAZ75864.1, 460 aa), NIES50_50180 (BAZ76420.1, 120 aa), NIES50_53140 (BAZ76715.1, 472 aa), NIES50_64300 (BAZ77798.1, 498 aa), NIES50_65830 (BAZ77950.1, 994 aa)
- PutA, Proline dehydrogenase (COG0506; EC 1.5.5.2): NIES50_65830 (BAZ77950.1, 994 aa)
